EMBL GEMs Desulfuromonas thiophila DSM 8987: Alanine and Aspartate Metabolism
Organism: Desulfuromonas thiophila DSM 8987
3 reactions and 6 genes.
The model file names no subsystems; reactions are grouped by the subsystem or pathway that their identifiers have in BiGG, VMH, KEGG or MetaCyc, so a group may be only a fragment of its pathway.

1. Alanine racemase, EC 5.1.1.1
   L-Alanine <=> D-Alanine  (cytosol)
   Genes: WP_092075945.1

2. L-alanine transaminase, EC 2.6.1.2
   2-Oxoglutarate + L-Alanine <=> L-Glutamate + Pyruvate  (cytosol)
   Genes: WP_092080010.1

3. Aspartate transaminase, EC 2.6.1.1
   2-Oxoglutarate + L-Aspartate <=> L-Glutamate + Oxaloacetate  (cytosol)
   Genes: WP_092078611.1 or WP_092078724.1 or WP_092079458.1 or WP_092079570.1 or WP_092080010.1

Genes: WP_092075945.1, WP_092080010.1, WP_092078611.1, WP_092078724.1, WP_092079458.1, WP_092079570.1